Sphingolipid metabolism in Acinetobacter bereziniae
Subsystem of 106648.100 (emmamglass/ProbioticsAndWomensHealth), a genome-scale metabolic model of Acinetobacter bereziniae. It holds 5 reactions and 5 genes.
The model file names no subsystems; reactions are grouped by the subsystem or pathway that their identifiers have in BiGG, VMH, KEGG or MetaCyc, so a group may be only a fragment of its pathway.
The model names genes by KEGG entries, such as kqi:F1D05_02180. These are probably homologs, not this organism's own genes.

1. Digalactosylceramide galactohydrolase, EC 3.2.1.22
   Digalactosylceramide + H2O <-> beta D-Galactose + Cerebroside  (cytosol)
   Genes: kqi:F1D05_02180

2. Acylneuraminyl hydrolase, EC 3.2.1.18
   5-acetamido-3,5-dideoxy-D-glycero-beta-D-galacto-non-2-ulopyranosonate + Cerebroside <-> GM4 + H2O  (cytosol)
   Genes: grw:FTO74_06220

3. Sulfatide sulfohydrolase, EC 3.1.6.1, 3.1.6.8
   Sulfatide + H2O <-> Sulfate + H+ + Cerebroside  (cytosol)
   Genes: plw:D5F53_27840

4. R06099, EC 3.2.1.23
   LacCer + H2O <-> Glucocerebroside + alpha-D-Galactose  (cytosol)
   Genes: lrs:PX52LOC_03356

5. N-Acylsphingosine amidohydrolase, EC 3.5.1.23
   Ceramide + H2O <-> Sphingoid + Fatty acid  (cytosol)
   Genes: aber:BSR55_03940

Genes: kqi:F1D05_02180, grw:FTO74_06220, lrs:PX52LOC_03356, aber:BSR55_03940, plw:D5F53_27840